Organism: Hordeum vulgare
Source: MapMan bin assignment (PLAZA 5.0)

Genes assigned to this bin (39):
Horvu_MOREX_1H01G037200, Horvu_MOREX_1H01G124800, Horvu_MOREX_1H01G236500, Horvu_MOREX_1H01G283600, Horvu_MOREX_1H01G305800, Horvu_MOREX_1H01G325000, Horvu_MOREX_1H01G452400, Horvu_MOREX_2H01G148200, Horvu_MOREX_2H01G162200, Horvu_MOREX_2H01G555700, Horvu_MOREX_2H01G737200, Horvu_MOREX_2H01G737500, Horvu_MOREX_3H01G447900, Horvu_MOREX_3H01G520600, Horvu_MOREX_3H01G542000, Horvu_MOREX_3H01G548200, Horvu_MOREX_3H01G571600, Horvu_MOREX_3H01G626500, Horvu_MOREX_3H01G677800, Horvu_MOREX_3H01G677900, Horvu_MOREX_3H01G715000, Horvu_MOREX_4H01G023200, Horvu_MOREX_4H01G328300, Horvu_MOREX_4H01G391200, Horvu_MOREX_4H01G443000,
Horvu_MOREX_5H01G008400, Horvu_MOREX_5H01G065700, Horvu_MOREX_5H01G212700, Horvu_MOREX_5H01G539900, Horvu_MOREX_6H01G357800, Horvu_MOREX_6H01G372600, Horvu_MOREX_6H01G530800, Horvu_MOREX_7H01G059000, Horvu_MOREX_7H01G163100, Horvu_MOREX_7H01G292500, Horvu_MOREX_7H01G384500, Horvu_MOREX_7H01G418000, Horvu_MOREX_7H01G533200, Horvu_MOREX_7H01G533300

MapMan bin: Protein homeostasis > ubiquitin-proteasome system > ubiquitin-fold protein conjugation > ubiquitin conjugation (ubiquitylation) > ubiquitin-ligase E3 activities > RING-domain E3 ligase activities > RING-HC-class E3 ligase
Identifier: 19.2.2.1.4.3.2
Parent bin: Protein homeostasis > ubiquitin-proteasome system > ubiquitin-fold protein conjugation > ubiquitin conjugation (ubiquitylation) > ubiquitin-ligase E3 activities > RING-domain E3 ligase activities
